# Arginine biosynthesis - Bacteroides ovatus
KEGG pathway boa00220
Organism: Bacteroides ovatus (Prokaryotes > Bacteria > Bacteroidota > Bacteroides)
The steps and any description are KEGG's general ones. This genome's genes are matched to them by orthology.
Class: Metabolism > Amino acid metabolism

[Arginine biosynthesis, glutamate => acetylcitrulline => arginine (module M00845, partly present)]
Step 1: L-Glutamate => N-Acetyl-L-glutamate. Reaction R00259. No gene is listed for this step.
Step 2: N-Acetyl-L-glutamate => N-Acetyl-L-glutamate 5-phosphate. ATP + N-Acetyl-L-glutamate <=> ADP + N-Acetyl-L-glutamate 5-phosphate (R02649, EC 2.7.2.8). Catalysed by acetylglutamate kinase: argB (Bovatus_03532).
Step 3: N-Acetyl-L-glutamate 5-phosphate => N-Acetyl-L-glutamate 5-semialdehyde. N-Acetyl-L-glutamate 5-semialdehyde + Orthophosphate + NADP+ <=> N-Acetyl-L-glutamate 5-phosphate + NADPH + H+ (R03443, EC 1.2.1.38). Catalysed by N-acetyl-gamma-glutamyl-phosphate reductase: argC (Bovatus_03874).
Step 4: N-Acetyl-L-glutamate 5-semialdehyde => N-Acetylornithine. N-Acetylornithine + 2-Oxoglutarate <=> N-Acetyl-L-glutamate 5-semialdehyde + L-Glutamate (R02283, EC 2.6.1.11). Catalysed by acetylornithine/N-succinyldiaminopimelate aminotransferase: argD (Bovatus_03873).
Step 5: N-Acetylornithine + Carbamoyl phosphate => N-Acetyl-L-citrulline. Reaction R07245. No gene is listed for this step.
Step 6: N-Acetyl-L-citrulline => L-Citrulline. N-Acetyl-L-citrulline + H2O <=> Acetate + L-Citrulline (R09107, EC 3.5.1.16). Catalysed by acetylornithine deacetylase: argE (Bovatus_03663).
Step 7: L-Citrulline + L-Aspartate => N-(L-Arginino)succinate. ATP + L-Citrulline + L-Aspartate <=> AMP + Diphosphate + N-(L-Arginino)succinate (R01954, EC 6.3.4.5). Catalysed by argininosuccinate synthase: argG (Bovatus_03875).
Step 8: N-(L-Arginino)succinate => L-Arginine + Fumarate. N-(L-Arginino)succinate <=> Fumarate + L-Arginine (R01086, EC 4.3.2.1). Catalysed by argininosuccinate lyase: argH (Bovatus_03839).

[Ornithine-ammonia cycle (module M00978, partly present)]
Step 1: Ammonia => L-Glutamine. ATP + L-Glutamate + Ammonia <=> ADP + Orthophosphate + L-Glutamine (R00253, EC 6.3.1.2). Catalysed by glutamine synthetase: glnA_1 (Bovatus_00841), glnA_2 (Bovatus_01205), glnA_3 (Bovatus_04582).
Step 2: L-Glutamine => Carbamoyl phosphate. 2 ATP + L-Glutamine + HCO3- + H2O <=> 2 ADP + Orthophosphate + L-Glutamate + Carbamoyl phosphate (R00575, EC 6.3.5.5). Catalysed by carbamoyl-phosphate synthase large subunit: carB_1 (Bovatus_01191), carB_2 (Bovatus_03980); carbamoyl-phosphate synthase small subunit: carA (Bovatus_01192).
Step 3: Carbamoyl phosphate => L-Citrulline. Reaction R01398. No gene is listed for this step.
Step 4: L-Citrulline => N-(L-Arginino)succinate. Reaction R01954 (argG), as in step 7 of module M00845.
Step 5: N-(L-Arginino)succinate => L-Arginine. Reaction R01086 (argH), as in step 8 of module M00845.
Step 6: L-Arginine => CO2 + Ammonia. Reaction R13308. No gene is listed for this step.

[Further reactions]
N-Acetylornithine => L-Ornithine. N-Acetylornithine + H2O <=> Acetate + L-Ornithine (R00669, EC 3.5.1.16). Catalysed by acetylornithine deacetylase: argE.
L-Arginine => L-Ornithine + Urea. L-Arginine + H2O <=> L-Ornithine + Urea (R00551, EC 3.5.3.1). Catalysed by arginase: dcsB (Bovatus_00694).
L-Glutamate <=> Ammonia. L-Glutamate + NADP+ + H2O <=> 2-Oxoglutarate + Ammonia + NADPH + H+ (R00248, EC 1.4.1.4). Catalysed by glutamate dehydrogenase (NADP+): gdhA (Bovatus_02025), gdhB (Bovatus_02046).
L-Glutamine => Ammonia. L-Glutamine + H2O <=> L-Glutamate + Ammonia (R00256, EC 3.5.1.2, 6.3.5.5). Catalysed by glutaminase: glsA1 (Bovatus_02706); carbamoyl-phosphate synthase large subunit: carB_1, carB_2; carbamoyl-phosphate synthase small subunit: carA.
2-Oxoglutarate => L-Glutamate. L-Aspartate + 2-Oxoglutarate <=> Oxaloacetate + L-Glutamate (R00355, EC 2.6.1.1). Catalysed by aspartate aminotransferase: aspC (Bovatus_01560), Bovatus_02396.
